Tetrahydrobiopterin biosynthesis in Wuchereria bancrofti

Class: Cofactor biosynthesis. Proteins placed by automatic annotation (unreviewed entries).

Other members. Genes: WBA_LOCUS2714 (A0A3P7FEQ0)
